One subsystem of EMBL GEMs Caldimonas manganoxidans ATCC BAA 369, a genome-scale metabolic model of Caldimonas manganoxidans ATCC BAA 369: 18 reactions and 15 genes.
The model file names no subsystems; reactions are grouped by the subsystem or pathway that their identifiers have in BiGG, VMH, KEGG or MetaCyc, so a group may be only a fragment of its pathway.

1. 3-hydroxyisobutyryl-CoA hydrolase, EC 3.1.2.4
   H2O + (S)-3-Hydroxyisobutyryl-CoA -> CoA + H+ + 3-Hydroxy-2-methylpropanoate  (cytosol)

2. 3-hydroxyisobutyrate dehydrogenase, EC 1.1.1.35
   NAD+ + 3-Hydroxy-2-methylpropanoate -> H+ + NADH + (S)-Methylmalonate semialdehyde  (cytosol)
   Genes: WP_019561158.1

3. Acetolactate synthase, EC 2.2.1.6
   H+ + 2 Pyruvate -> (S)-2-Acetolactate + CO2  (cytosol)
   Genes: WP_019560315.1 and WP_019560316.1

4. Ketol-acid reductoisomerase (2,3-dihydroxy-3-methylbutanoate), EC 1.1.1.86
   (R)-2,3-Dihydroxy-3-methylbutanoate + NADP+ <-> (S)-2-Acetolactate + H+ + NADPH  (cytosol)
   Genes: WP_019560314.1

5. Acyl CoA dehydrogenase  isobutyryl CoA, EC 1.3.99.2
   O2 + 2 Isobutyryl-CoA -> 2 H2O + 2 2-Methylprop-2-enoyl-CoA  (cytosol)
   Genes: WP_019559356.1

6. Dihydroxy-acid dehydratase (2,3-dihydroxy-3-methylbutanoate), EC 4.2.1.9
   (R)-2,3-Dihydroxy-3-methylbutanoate -> 3-Methyl-2-oxobutanoate + H2O  (cytosol)
   Genes: WP_019560105.1 or WP_019560389.1

7. 2-isopropylmalate synthase, EC 2.3.3.13
   3-Methyl-2-oxobutanoate + Acetyl-CoA + H2O -> 3-Carboxy-3-hydroxy-4-methylpentanoate + CoA + H+  (cytosol)
   Genes: WP_019560311.1 or WP_019561787.1

8. 2-isopropylmalate hydratase, EC 4.2.1.33
   2-Isopropylmaleate + H2O <-> 3-Carboxy-3-hydroxy-4-methylpentanoate  (cytosol)
   Genes: WP_019559249.1 and WP_019559251.1

9. Valine transaminase, EC 2.6.1.6
   2-Oxoglutarate + L-Valine <-> 3-Methyl-2-oxobutanoate + L-Glutamate  (cytosol)
   Genes: WP_019561636.1

10. Isoleucine transaminase, EC 2.6.1.42
   2-Oxoglutarate + L-Isoleucine <-> (S)-3-Methyl-2-oxopentanoate + L-Glutamate  (cytosol)
   Genes: WP_019561636.1

11. Leucine transaminase (irreversible), EC 2.6.1.67
   4-Methyl-2-oxopentanoate + L-Glutamate -> 2-Oxoglutarate + L-Leucine  (cytosol)
   Genes: WP_019561636.1 or WP_019561654.1

12. 3-isopropylmalate dehydrogenase, EC 1.1.1.85
   3-Carboxy-2-hydroxy-4-methylpentanoate + NAD+ -> 3-Carboxy-4-methyl-2-oxopentanoate + H+ + NADH  (cytosol)
   Genes: WP_019559252.1

13. 2-Oxo-4-methyl-3-carboxypentanoate decarboxylation, EC 1.1.1.85
   3-Carboxy-4-methyl-2-oxopentanoate + H+ -> 4-Methyl-2-oxopentanoate + CO2  (cytosol)
   Genes: none (spontaneous)

14. 3-isopropylmalate dehydratase, EC 4.2.1.33
   3-Carboxy-2-hydroxy-4-methylpentanoate <-> 2-Isopropylmaleate + H2O  (cytosol)
   Genes: WP_019559249.1 and WP_019559251.1

15. L-threonine deaminase, EC 4.3.1.19
   L-Threonine -> 2-Oxobutanoate + Ammonium  (cytosol)
   Genes: WP_019561321.1

16. 2-aceto-2-hydroxybutanoate synthase, EC 2.2.1.6
   2-Oxobutanoate + H+ + Pyruvate -> (S)-2-Aceto-2-hydroxybutanoate + CO2  (cytosol)
   Genes: WP_019560315.1 and WP_019560316.1

17. Ketol-acid reductoisomerase (2-Acetolactate), EC 1.1.1.86
   (S)-2-Aceto-2-hydroxybutanoate + H+ + NADPH <-> (R)-2,3-Dihydroxy-3-methylpentanoate + NADP+  (cytosol)
   Genes: WP_019560314.1

18. Dihydroxy-acid dehydratase (2,3-dihydroxy-3-methylpentanoate), EC 4.2.1.9
   (R)-2,3-Dihydroxy-3-methylpentanoate -> (S)-3-Methyl-2-oxopentanoate + H2O  (cytosol)
   Genes: WP_019560105.1 or WP_019560389.1

Genes: WP_019560315.1, WP_019560316.1, WP_019559356.1, WP_019560105.1, WP_019560389.1, WP_019561158.1, WP_019561636.1, WP_019559252.1, WP_019559249.1, WP_019559251.1, WP_019560311.1, WP_019561787.1, WP_019560314.1, WP_019561654.1, WP_019561321.1

Subsystem: Valine, leucine, and isoleucine metabolism